# Trappc4
Organism: Mus musculus (translated from human by orthology)
Evidence: text mining, prediction, high-throughput screens or automatic expansion of pathway diagrams; not curated as such by hand
Identifier: Q9ES56
Protein name: Trafficking protein particle complex subunit 4

Text-mined or predicted regulation:
1. Transcription factors without a cited paper, each regulates transcription of Trappc4: Cebpa, Hnf4a [PAZAR, DoRothEA confidence D]; E2f2 [RegNetwork, TRED, DoRothEA confidence D]; Gabpa, Myc [ENCODE-proximal]; Nr2c2 [ReMap, DoRothEA confidence D]